Organism: Subtercola boreus. Proteins placed by automatic annotation (unreviewed entries).

Member: ribonucleoside-diphosphate reductase (EC 1.17.4.1). Genes: B7R54_02920 (A0A3E0VEF5), B7R54_02925 (A0A3E0VFG8)
  a 2'-deoxyribonucleoside 5'-diphosphate + [thioredoxin]-disulfide + H2O = a ribonucleoside 5'-diphosphate + [thioredoxin]-dithiol [RHEA:23252]

Pathway: DNA replication (genetic information processing) in Subtercola boreus.
